Organism: Mus musculus

Inferred computationally, by protein orthology, from the curated human pathway; names of forms and residue numbers follow that pathway's proteins.

Steps in order:

Step 1: ALOX12:Fe2+ oxidises DPAn-3 to 14(S)-Hp-DPAn-3
DPAn-3 + O2 -> 14(S)-Hp-DPAn-3
Takes place in: cytosol
Enzyme or catalyst: ALOX12:Fe2+, arachidonate 12(S)-lipoxygenase activity (EC 1.13.11.31)
Where:
  DPAn-3 = (7Z,10Z,13Z,16Z,19Z)-docosapentaenoate
  14(S)-Hp-DPAn-3 = (7Z,10Z,12E,14S,16Z,19Z)-14-hydroperoxydocosapentaenoate
  ALOX12:Fe2+ = complex of Fe2+, ALOX12
Evidence (PubMed): 23736886
Leads to: step 2

Step 2: ALOX12:Fe2+ dehydrogenates 14(S)-Hp-DPAn-3 to 13,14-epoxy-DPAn-3
14(S)-Hp-DHA + NADP+ -> NADPH + 13,14(S)-epoxy-DPAn-3
Takes place in: cytosol
Enzyme or catalyst: ALOX12:Fe2+, arachidonate 12(S)-lipoxygenase activity (EC 1.13.11.31)
Where:
  14(S)-Hp-DHA = (4Z,8E,10Z,12E,14S,16Z,19Z)-14-hydroperoxydocosahexaenoate
  13,14(S)-epoxy-DPAn-3 = (7Z,9E,11E,16Z,19Z)-13,14-epoxydocosapentaenoate
Evidence (PubMed): 23736886
Leads to: step 3

Step 3: ALOX5 oxidises 14(S)-Hp-DPAn-3 to MaR3n-3 DPA
14(S)-Hp-DPAn-3 + O2 -> MaR3n-3 DPA
Takes place in: cytosol
Enzyme or catalyst: ALOX5(1-674), oxidoreductase activity, acting on single donors with incorporation of molecular oxygen (EC 1.13)
Where:
  MaR3n-3 DPA = 14(S),21-dihydroxy-(7Z,10Z,12E,16Z,19Z)-docosapentaenoate
Evidence (PubMed): 23736886, 28408222

Participating genes (2): Alox12, Alox5

Name of the pathway: Biosynthesis of DPAn-3-derived maresins
Reactome R-MMU-9026290; GO: lipoxygenase pathway (GO:0019372)

Part of: Biosynthesis of DPAn-3 SPMs

Evidence (PubMed): 25139562, 28408222, 23736886